Organism: Selaginella moellendorffii
Source: MapMan bin assignment (PLAZA 5.0)

Genes assigned to this bin (1):
- SMO144G0185

MapMan bin: Protein biosynthesis > ribosome biogenesis > large ribosomal subunit (LSU) > LSU processome > pre-60S ribosomal subunit nuclear export > export factor (Bud20)
Identifier: 17.1.2.2.2.3
Parent bin: Protein biosynthesis > ribosome biogenesis > large ribosomal subunit (LSU) > LSU processome > pre-60S ribosomal subunit nuclear export
